EMBL GEMs Rhizobium oryzae B4P: Fatty acid activation
Organism: Rhizobium oryzae B4P
3 reactions and 2 genes.
The model file names no subsystems; reactions are grouped by the subsystem or pathway that their identifiers have in BiGG, VMH, KEGG or MetaCyc, so a group may be only a fragment of its pathway.

1. Fatty acid  CoA ligase  hexadecanoate, EC 6.2.1.3
   ATP + CoA + Hexadecanoate (n-C16:0) => AMP + Palmitoyl-CoA (n-C16:0CoA) + Diphosphate  (cytosol)
   Genes: WP_085419797.1 or WP_085420988.1

2. Fatty acid  CoA ligase  hexadecenoate
   ATP + CoA + Hexadecenoate (n-C16:1) => AMP + Hexadecenoyl-CoA (n-C16:1CoA) + Diphosphate  (cytosol)
   Genes: WP_085419797.1 or WP_085420988.1

3. Fatty acid  CoA ligase  octadecenoate
   ATP + CoA + Octadecenoate (n-C18:1) => AMP + Octadecenoyl-CoA (n-C18:1CoA) + Diphosphate  (cytosol)
   Genes: WP_085419797.1 or WP_085420988.1